(R)-pantothenate biosynthesis in Staphylococcus piscifermentans

Class: Cofactor biosynthesis. Proteins placed by automatic annotation (unreviewed entries).

Sub-pathway: (R)-pantoate from 3-methyl-2-oxobutanoate
Step 1 of 2: 3-methyl-2-oxobutanoate hydroxymethyltransferase (EC 2.1.2.11). Genes: panB (SPI02_14580, A0A239TNF8)
  (6R)-5,10-methylene-5,6,7,8-tetrahydrofolate + 3-methyl-2-oxobutanoate + H2O = 2-dehydropantoate + (6S)-5,6,7,8-tetrahydrofolate [RHEA:11824]
Step 2 of 2: 2-dehydropantoate 2-reductase (EC 1.1.1.169). Genes: SPI02_18100 (A0A239TKD5), SPI02_14590 (A0A239TKV2)
  (R)-pantoate + NADP(+) = 2-dehydropantoate + NADPH + H(+) [RHEA:16233]

Sub-pathway: beta-alanine from L-aspartate
Step 1 of 1: aspartate 1-decarboxylase (EC 4.1.1.11). Genes: panD (SPI02_14560, A0A239TKB7)
  L-aspartate + H(+) = beta-alanine + CO2 [RHEA:19497]

Sub-pathway: (R)-pantothenate from (R)-pantoate and beta-alanine
Step 1 of 1: pantoate--beta-alanine ligase (AMP-forming) (EC 6.3.2.1). Genes: panC (SPI02_14570, A0A239TKM5)
  (R)-pantoate + beta-alanine + ATP = (R)-pantothenate + AMP + diphosphate + H(+) [RHEA:10912]
